Organism: Manihot esculenta
Source: MapMan bin assignment (MapMan store resource 540)

Genes assigned to this bin (18):
- LOC110619626 (uncharacterized aarF domain-containing protein kinase At5g05200, chloroplastic)
- LOC110600054 (aarF domain-containing protein kinase 1)
- LOC110619575 (uncharacterized protein slr1919)
- LOC110602898 (uncharacterized LOC110602898)
- LOC110628455 (protein ACTIVITY OF BC1 COMPLEX KINASE 7, chloroplastic)
- LOC110611437 (uncharacterized protein sll0005)
- LOC110603598 (protein ACTIVITY OF BC1 COMPLEX KINASE 1, chloroplastic)
- LOC110619679 (putative ABC1 protein At2g40090)
- LOC110609417 (protein ACTIVITY OF BC1 COMPLEX KINASE 3, chloroplastic)
- LOC110606616 (uncharacterized aarF domain-containing protein kinase At1g71810, chloroplastic)
- LOC110611919 (uncharacterized LOC110611919)
- LOC110628155 (protein ACTIVITY OF BC1 COMPLEX KINASE 8, chloroplastic)
- LOC110630659 (uncharacterized protein slr0889)
- manes.03g117600
- LOC110625125 (putative ABC1 protein At2g40090)
- LOC110616228 (protein ABC transporter 1, mitochondrial)
- LOC110612055 (protein ACTIVITY OF BC1 COMPLEX KINASE 1, chloroplastic)
- LOC110603641 (probable serine/threonine-protein kinase abkC)

MapMan bin: Protein modification > phosphorylation > atypical protein kinase (ABC1)
Identifier: 18.4.22
Parent bin: Protein modification > phosphorylation
